# Phenylalanine, tyrosine and tryptophan biosynthesis - Symbiobacterium thermophilum
KEGG pathway sth00400
Organism: Symbiobacterium thermophilum (Prokaryotes > Bacteria > Clostridia > Symbiobacterium)
Derived from the reference map by orthology, which does not show that the pathway is active here.
Class: Metabolism > Amino acid metabolism

[Shikimate pathway, phosphoenolpyruvate + erythrose-4P => chorismate (module M00022, complete in this genome)]
(1) Phosphoenolpyruvate + D-Erythrose 4-phosphate => 2-Dehydro-3-deoxy-D-arabino-heptonate 7-phosphate. Phosphoenolpyruvate + D-Erythrose 4-phosphate + H2O <=> 2-Dehydro-3-deoxy-D-arabino-heptonate 7-phosphate + Orthophosphate (R01826, EC 2.5.1.54). Catalysed by 3-deoxy-7-phosphoheptulonate synthase: STH1417, STH2349.
(2) 2-Dehydro-3-deoxy-D-arabino-heptonate 7-phosphate => 3-Dehydroquinate. 2-Dehydro-3-deoxy-D-arabino-heptonate 7-phosphate <=> 3-Dehydroquinate + Orthophosphate (R03083, EC 4.2.3.4). Catalysed by 3-dehydroquinate synthase: STH1948.
(3) 3-Dehydroquinate <=> 3-Dehydroshikimate. 3-Dehydroquinate <=> 3-Dehydroshikimate + H2O (R03084, EC 4.2.1.10). Catalysed by 3-dehydroquinate dehydratase II: STH1866.
(4) 3-Dehydroshikimate <=> Shikimate. Shikimate + NADP+ <=> 3-Dehydroshikimate + NADPH + H+ (R02413, EC 1.1.1.25). Catalysed by shikimate dehydrogenase: STH1952.
(5) Shikimate => Shikimate 3-phosphate. ATP + Shikimate <=> ADP + Shikimate 3-phosphate (R02412, EC 2.7.1.71). Catalysed by shikimate kinase: STH1949.
(6) Shikimate 3-phosphate <=> 5-O-(1-Carboxyvinyl)-3-phosphoshikimate. Phosphoenolpyruvate + Shikimate 3-phosphate <=> Orthophosphate + 5-O-(1-Carboxyvinyl)-3-phosphoshikimate (R03460, EC 2.5.1.19). Catalysed by 3-phosphoshikimate 1-carboxyvinyltransferase: STH1419.
(7) 5-O-(1-Carboxyvinyl)-3-phosphoshikimate => Chorismate. 5-O-(1-Carboxyvinyl)-3-phosphoshikimate <=> Chorismate + Orthophosphate (R01714, EC 4.2.3.5). Catalysed by chorismate synthase: STH1950.

[Tryptophan biosynthesis, chorismate => tryptophan (module M00023, complete in this genome)]
(1) Chorismate => Anthranilate. Chorismate + Ammonia <=> Anthranilate + Pyruvate + H2O (R00985, EC 4.1.3.27). Catalysed by anthranilate synthase component I: STH1407, STH580; anthranilate synthase component II: STH1408. Alternatively: Chorismate + L-Glutamine <=> Anthranilate + Pyruvate + L-Glutamate (R00986, EC 4.1.3.27). Catalysed by anthranilate synthase component I: STH1407, STH580; anthranilate synthase component II: STH1408.
(2) Anthranilate <=> N-(5-Phospho-D-ribosyl)anthranilate. N-(5-Phospho-D-ribosyl)anthranilate + Diphosphate <=> Anthranilate + 5-Phospho-alpha-D-ribose 1-diphosphate (R01073, EC 2.4.2.18). Catalysed by anthranilate phosphoribosyltransferase: STH1409.
(3) N-(5-Phospho-D-ribosyl)anthranilate <=> 1-(2-Carboxyphenylamino)-1-deoxy-D-ribulose 5-phosphate (R03509, EC 5.3.1.24). Catalysed by phosphoribosylanthranilate isomerase: STH1413.
(4) 1-(2-Carboxyphenylamino)-1-deoxy-D-ribulose 5-phosphate <=> Indoleglycerol phosphate. 1-(2-Carboxyphenylamino)-1-deoxy-D-ribulose 5-phosphate <=> Indoleglycerol phosphate + CO2 + H2O (R03508, EC 4.1.1.48). Catalysed by indole-3-glycerol phosphate synthase: STH1412.
(5) Indoleglycerol phosphate <=> L-Tryptophan. L-Serine + Indoleglycerol phosphate <=> L-Tryptophan + D-Glyceraldehyde 3-phosphate + H2O (R02722, EC 4.2.1.20). Catalysed by tryptophan synthase alpha chain: STH1415; tryptophan synthase beta chain: STH1414.

[Phenylalanine biosynthesis, chorismate => phenylpyruvate => phenylalanine (module M00024, partly present)]
(1) Chorismate <=> Prephenate (R01715, EC 5.4.99.5). Catalysed by chorismate mutase: STH3129.
(2) Prephenate => Phenylpyruvate. Prephenate <=> Phenylpyruvate + H2O + CO2 (R01373, EC 4.2.1.51). Catalysed by prephenate dehydratase: STH2692.
(3) Phenylpyruvate <=> L-Phenylalanine. L-Phenylalanine + 2-Oxoglutarate <=> Phenylpyruvate + L-Glutamate (R00694, EC 2.6.1.1, 2.6.1.9). Catalysed by aspartate aminotransferase: STH1030; histidinol-phosphate aminotransferase: hisC (STH2831).

[Tyrosine biosynthesis, chorismate => HPP => tyrosine (module M00025, partly present)]
(1) Chorismate <=> Prephenate. Reaction R01715 (STH3129), as in step 1 of module M00024.
(2) Prephenate <=> 3-(4-Hydroxyphenyl)pyruvate. Prephenate + NAD+ <=> 3-(4-Hydroxyphenyl)pyruvate + CO2 + NADH + H+ (R01728, EC 1.3.1.12). Catalysed by prephenate dehydrogenase: STH1418.
(3) 3-(4-Hydroxyphenyl)pyruvate <=> L-Tyrosine. L-Tyrosine + 2-Oxoglutarate <=> 3-(4-Hydroxyphenyl)pyruvate + L-Glutamate (R00734, EC 2.6.1.1, 2.6.1.9). Catalysed by aspartate aminotransferase: STH1030; histidinol-phosphate aminotransferase: hisC.

[Further reactions]
  L-Arogenate => L-Phenylalanine. L-Arogenate <=> L-Phenylalanine + H2O + CO2 (R00691, EC 4.2.1.51). Catalysed by prephenate dehydratase: STH2692.
  Indoleglycerol phosphate <=> Indole. Indoleglycerol phosphate <=> Indole + D-Glyceraldehyde 3-phosphate (R02340, EC 4.2.1.20). Catalysed by tryptophan synthase alpha chain: STH1415; tryptophan synthase beta chain: STH1414.
  Indole => L-Tryptophan. L-Serine + Indole <=> L-Tryptophan + H2O (R00674, EC 4.2.1.20). Catalysed by tryptophan synthase alpha chain: STH1415; tryptophan synthase beta chain: STH1414.

[Modules complete in this genome]
  Shikimate pathway, phosphoenolpyruvate + erythrose-4P => chorismate (M00022)
  Tryptophan biosynthesis, chorismate => tryptophan (M00023)
